Acetyl-CoA biosynthesis in Mariprofundus aestuarium

Class: Metabolic intermediate biosynthesis. Proteins placed by automatic annotation (unreviewed entries).

Sub-pathway: acetyl-CoA from acetate
Step 1 of 2: acetate kinase (EC 2.7.2.1). Genes: ackA (Ga0123461_0631, A0A2K8KW39)
  acetate + ATP = acetyl phosphate + ADP [RHEA:11352]
Step 2 of 2: phosphate acetyltransferase (EC 2.3.1.8). Genes: Ga0123461_0632 (A0A2K8KW32)
  acetyl-CoA + phosphate = acetyl phosphate + CoA [RHEA:19521]
